Lelliottia_amnigena_S47_bc47_testmultiplegenomes (TheMEMOLab/SalmonMicrobialGenomeAtlas_SMGA): Phenylalanine metabolism
Organism: Lelliottia amnigena
13 reactions and 33 genes.

1. 3-deoxy-D-arabino-heptulosonate 7-phosphate synthetase, EC 2.5.1.54
   D-Erythrose 4-phosphate + H2O + Phosphoenolpyruvate -> 2-Dehydro-3-deoxy-D-arabino-heptonate 7-phosphate + phosphate  (cytosol)
   Genes: Lelliottia_amnigena_S47_bc47__testmultiplegenomes.RAST.CDS.2470 or Lelliottia_amnigena_S47_bc47__testmultiplegenomes.RAST.CDS.59 or Lelliottia_amnigena_S47_bc47__testmultiplegenomes.RAST.CDS.60 or Lelliottia_amnigena_S47_bc47__testmultiplegenomes.RAST.CDS.1878

2. 3-dehydroquinate synthase, EC 4.2.3.4
   2-Dehydro-3-deoxy-D-arabino-heptonate 7-phosphate -> 3-Dehydroquinate + phosphate  (cytosol)
   Genes: Lelliottia_amnigena_S47_bc47__testmultiplegenomes.RAST.CDS.4324

3. 3-dehydroquinate dehydratase, irreversible, EC 4.2.1.10
   3-Dehydroquinate -> 3-Dehydroshikimate + H2O  (cytosol)
   Genes: Lelliottia_amnigena_S47_bc47__testmultiplegenomes.RAST.CDS.4447

4. shikimate dehydrogenase, EC 1.1.1.25, 1.1.1.282
   3-Dehydroshikimate + H+ + NADPH <-> NADP+ + Shikimate  (cytosol)
   Genes: Lelliottia_amnigena_S47_bc47__testmultiplegenomes.RAST.CDS.4420

5. shikimate kinase, EC 2.7.1.71
   ATP + Shikimate -> ADP + H+ + Shikimate 5-phosphate  (cytosol)
   Genes: (Lelliottia_amnigena_S47_bc47__testmultiplegenomes.RAST.CDS.2897 or Lelliottia_amnigena_S47_bc47__testmultiplegenomes.RAST.CDS.2896) or Lelliottia_amnigena_S47_bc47__testmultiplegenomes.RAST.CDS.4323

6. 3-phosphoshikimate 1-carboxyvinyltransferase, EC 2.5.1.19
   Phosphoenolpyruvate + Shikimate 5-phosphate <-> 5-O-(1-Carboxyvinyl)-3-phosphoshikimate + phosphate  (cytosol)
   Genes: Lelliottia_amnigena_S47_bc47__testmultiplegenomes.RAST.CDS.61 or Lelliottia_amnigena_S47_bc47__testmultiplegenomes.RAST.CDS.2287

7. chorismate synthase, EC 4.2.3.5
   5-O-(1-Carboxyvinyl)-3-phosphoshikimate -> chorismate + phosphate  (cytosol)
   Genes: Lelliottia_amnigena_S47_bc47__testmultiplegenomes.RAST.CDS.268

8. chorismate mutase, EC 5.4.99.5
   chorismate -> Prephenate  (cytosol)
   Genes: (Lelliottia_amnigena_S47_bc47__testmultiplegenomes.RAST.CDS.63 or Lelliottia_amnigena_S47_bc47__testmultiplegenomes.RAST.CDS.61) or Lelliottia_amnigena_S47_bc47__testmultiplegenomes.RAST.CDS.63

9. prephenate dehydratase, EC 4.2.1.51, 4.2.1.91
   H+ + Prephenate -> CO2 + H2O + keto-phenylpyruvate  (cytosol)
   Genes: (Lelliottia_amnigena_S47_bc47__testmultiplegenomes.RAST.CDS.63 or Lelliottia_amnigena_S47_bc47__testmultiplegenomes.RAST.CDS.61) or Lelliottia_amnigena_S47_bc47__testmultiplegenomes.RAST.CDS.63

10. Phenylalanine Transaminase, EC 2.6.1.1, 2.6.1.5, 2.6.1.57
   2-Oxoglutarate + L-phenylalanine <-> L-glutamate + keto-phenylpyruvate  (cytosol)
   Genes: (Lelliottia_amnigena_S47_bc47__testmultiplegenomes.RAST.CDS.3555 or Lelliottia_amnigena_S47_bc47__testmultiplegenomes.RAST.CDS.3554) or (Lelliottia_amnigena_S47_bc47__testmultiplegenomes.RAST.CDS.565 or Lelliottia_amnigena_S47_bc47__testmultiplegenomes.RAST.CDS.566 or Lelliottia_amnigena_S47_bc47__testmultiplegenomes.RAST.CDS.567) or (Lelliottia_amnigena_S47_bc47__testmultiplegenomes.RAST.CDS.2644 or Lelliottia_amnigena_S47_bc47__testmultiplegenomes.RAST.CDS.2792 or Lelliottia_amnigena_S47_bc47__testmultiplegenomes.RAST.CDS.2645 or Lelliottia_amnigena_S47_bc47__testmultiplegenomes.RAST.CDS.1512 or Lelliottia_amnigena_S47_bc47__testmultiplegenomes.RAST.CDS.2790 or Lelliottia_amnigena_S47_bc47__testmultiplegenomes.RAST.CDS.1514 or Lelliottia_amnigena_S47_bc47__testmultiplegenomes.RAST.CDS.2806 or Lelliottia_amnigena_S47_bc47__testmultiplegenomes.RAST.CDS.2791 or Lelliottia_amnigena_S47_bc47__testmultiplegenomes.RAST.CDS.1513 or Lelliottia_amnigena_S47_bc47__testmultiplegenomes.RAST.CDS.2260 or Lelliottia_amnigena_S47_bc47__testmultiplegenomes.RAST.CDS.3268)

11. 2-hydroxy-6-ketonona-2,4-dienedioic acid hydrolase, EC 3.7.1.14
   H2O + 2-Hydroxy-6-oxonona-2,4-diene-1,9-dioate -> H+ + 2-Oxopent-4-enoate + Succinate  (cytosol)
   Genes: Lelliottia_amnigena_S47_bc47__testmultiplegenomes.RAST.CDS.2941

12. 2-hydroxy-6-ketononotrienedioate hydrolase, EC 3.7.1.14
   H2O + 2-hydroxy-6-ketononatrienedioate -> Fumarate + H+ + 2-Oxopent-4-enoate  (cytosol)
   Genes: Lelliottia_amnigena_S47_bc47__testmultiplegenomes.RAST.CDS.2941

13. Quinate:pyrroloquinoline-quinone 5-oxidoreductase, EC 1.1.5.8, 1.1.99.25
   Pyrroloquinoline-quinone + Quinate -> 3-Dehydroquinate + Reduced pyrroloquinoline-quinone  (cytosol)
   Genes: Lelliottia_amnigena_S47_bc47__testmultiplegenomes.RAST.CDS.1527 or Lelliottia_amnigena_S47_bc47__testmultiplegenomes.RAST.CDS.1528

Genes: Lelliottia_amnigena_S47_bc47__testmultiplegenomes.RAST.CDS.63, Lelliottia_amnigena_S47_bc47__testmultiplegenomes.RAST.CDS.61, Lelliottia_amnigena_S47_bc47__testmultiplegenomes.RAST.CDS.268, Lelliottia_amnigena_S47_bc47__testmultiplegenomes.RAST.CDS.2470, Lelliottia_amnigena_S47_bc47__testmultiplegenomes.RAST.CDS.59, Lelliottia_amnigena_S47_bc47__testmultiplegenomes.RAST.CDS.60, Lelliottia_amnigena_S47_bc47__testmultiplegenomes.RAST.CDS.1878, Lelliottia_amnigena_S47_bc47__testmultiplegenomes.RAST.CDS.4324, Lelliottia_amnigena_S47_bc47__testmultiplegenomes.RAST.CDS.4447, Lelliottia_amnigena_S47_bc47__testmultiplegenomes.RAST.CDS.2941, Lelliottia_amnigena_S47_bc47__testmultiplegenomes.RAST.CDS.3555, Lelliottia_amnigena_S47_bc47__testmultiplegenomes.RAST.CDS.3554, Lelliottia_amnigena_S47_bc47__testmultiplegenomes.RAST.CDS.565, Lelliottia_amnigena_S47_bc47__testmultiplegenomes.RAST.CDS.566, Lelliottia_amnigena_S47_bc47__testmultiplegenomes.RAST.CDS.567, Lelliottia_amnigena_S47_bc47__testmultiplegenomes.RAST.CDS.2644, Lelliottia_amnigena_S47_bc47__testmultiplegenomes.RAST.CDS.2792, Lelliottia_amnigena_S47_bc47__testmultiplegenomes.RAST.CDS.2645, Lelliottia_amnigena_S47_bc47__testmultiplegenomes.RAST.CDS.1512, Lelliottia_amnigena_S47_bc47__testmultiplegenomes.RAST.CDS.2790, Lelliottia_amnigena_S47_bc47__testmultiplegenomes.RAST.CDS.1514, Lelliottia_amnigena_S47_bc47__testmultiplegenomes.RAST.CDS.2806, Lelliottia_amnigena_S47_bc47__testmultiplegenomes.RAST.CDS.2791, Lelliottia_amnigena_S47_bc47__testmultiplegenomes.RAST.CDS.1513, Lelliottia_amnigena_S47_bc47__testmultiplegenomes.RAST.CDS.2260, Lelliottia_amnigena_S47_bc47__testmultiplegenomes.RAST.CDS.3268, Lelliottia_amnigena_S47_bc47__testmultiplegenomes.RAST.CDS.2287, Lelliottia_amnigena_S47_bc47__testmultiplegenomes.RAST.CDS.1527, Lelliottia_amnigena_S47_bc47__testmultiplegenomes.RAST.CDS.1528, Lelliottia_amnigena_S47_bc47__testmultiplegenomes.RAST.CDS.4420, Lelliottia_amnigena_S47_bc47__testmultiplegenomes.RAST.CDS.2897, Lelliottia_amnigena_S47_bc47__testmultiplegenomes.RAST.CDS.2896, Lelliottia_amnigena_S47_bc47__testmultiplegenomes.RAST.CDS.4323